Phreatobacter stygius KCTC 52518

Carbohydrate-active enzymes of this genome, by CAZy family (locus or protein name [GenBank protein]).
Taxonomy ID: 1940610
Lineage: cellular organisms; Bacteria; Pseudomonadati; Pseudomonadota; Alphaproteobacteria; Hyphomicrobiales; Phreatobacteraceae; Phreatobacter
Glycoside Hydrolases (GH) in 25 proteins; GlycosylTransferases (GT) in 47 proteins; Carbohydrate Esterases (CE) in 6 proteins; Carbohydrate-Binding Modules (CBM) in 2 proteins

GH2 (1): E8M01_05225 [QCI63692.1]
GH3 (2): E8M01_00280 [QCI62814.1]; E8M01_33915 (NagZ) [QCI68795.1]
GH10 (2): E8M01_05280 [QCI63703.1]; E8M01_30270 [QCI68142.1]
GH13 (1): E8M01_06445 [QCI63918.1]
GH15 (1): E8M01_22840 [QCI66829.1]
GH23 (6): E8M01_22105 [QCI66691.1]; E8M01_29955 [QCI68084.1]; E8M01_31000 [QCI68266.1]; E8M01_30140 [QCI68120.1]; E8M01_26665 [QCI67492.1]; E8M01_21975 [QCI66666.1]
GH24 (1): E8M01_32510 [QCI68540.1]
GH25 (2): E8M01_34740 [QCI68940.1]; E8M01_28125 [QCI69472.1]
GH102 (1): E8M01_13160 [QCI65083.1]
GH103 (2): E8M01_06040 [QCI63842.1]; E8M01_06035 [QCI63841.1]
GH104 (1): E8M01_26875 [QCI67529.1]
GH130 (1): E8M01_26305 [QCI67429.1]
GH176 (1): E8M01_32410 [QCI68520.1]
GH186 (3): E8M01_30665 [QCI69511.1]; E8M01_08270 [QCI64239.1]; E8M01_10870 [QCI64680.1]
GT2 (9): E8M01_12575 [QCI64984.1]; E8M01_08440 (MdoH) [QCI69109.1]; E8M01_02340 [QCI63177.1]; E8M01_19670 [QCI66236.1]; E8M01_30660 (MdoH) [QCI69510.1]; E8M01_16775 [QCI65718.1]; E8M01_00430 [QCI62843.1]; E8M01_02450 [QCI63196.1]; E8M01_05250 [QCI63697.1]
GT2+GT4 (1): E8M01_19635 [QCI66230.1]
GT2+GTnc (1): E8M01_19705 [QCI66243.1]
GT4 (17): E8M01_08455 [QCI64270.1]; E8M01_18680 [QCI66056.1]; E8M01_32405 [QCI68519.1]; E8M01_03965 [QCI63467.1]; E8M01_03450 [QCI63374.1]; E8M01_19665 [QCI69320.1]; E8M01_31820 [QCI69529.1]; E8M01_06440 (fragment) [QCI63917.1]; E8M01_03975 [QCI63469.1]; E8M01_27120 [QCI67573.1]; E8M01_34385 [QCI68877.1]; E8M01_12545 [QCI64979.1]; E8M01_13280 [QCI65104.1]; E8M01_26300 [QCI67428.1]; E8M01_02260 [QCI63162.1]; E8M01_03955 [QCI63465.1]; E8M01_04310 [QCI63527.1]
GT19 (1): E8M01_31865 (LpxB) [QCI68423.1]
GT20 (1): E8M01_22845 [QCI66830.1]
GT26 (1): E8M01_05265 [QCI63700.1]
GT28 (3): E8M01_01700 [QCI63066.1]; E8M01_17345 (MurG) [QCI65820.1]; E8M01_00885 (fragment) [QCI62924.1]
GT30 (1): E8M01_13055 [QCI69201.1]
GT32 (1): E8M01_18500 [QCI66024.1]
GT51 (6): E8M01_28005 [QCI67728.1]; E8M01_27745 [QCI67680.1]; E8M01_11765 (MtgA) [QCI64839.1]; E8M01_10925 (PbpC) [QCI69157.1]; E8M01_15840 [QCI65550.1]; E8M01_21200 [QCI69338.1]
GT119 (1): E8M01_17340 (FtsW) [QCI65819.1]
GT121 (1): E8M01_02470 [QCI63200.1]
GTnc (1): E8M01_19685 [QCI66239.1]
CE1 (1): E8M01_23005 [QCI66858.1]
CE4 (3): E8M01_31995 (fragment) [QCI69535.1]; E8M01_18575 (PuuE) [QCI66037.1]; E8M01_34765 [QCI69572.1]
CE9 (1): E8M01_07355 (fragment) [QCI64079.1]
CE11 (1): E8M01_17380 [QCI65827.1]
CBM50 (1): E8M01_32565 (LysM) [QCI68550.1]
CBM50+CBM50 (1): E8M01_33625 [QCI68742.1]